MapMan bin: RNA biosynthesis > transcriptional regulation > Homeobox  transcription factor superfamily > transcription factor (NDX)
Species: Marchantia polymorpha
Database: MapMan bin assignment (MapMan store resource 538)
Identifier: 15.5.3.11
Parent bin: RNA biosynthesis > transcriptional regulation > Homeobox  transcription factor superfamily

Genes assigned to this bin (1):
- mapoly0033s0004
